Histidine metabolism in Thalassospira profundimaris WP0211
Subsystem of EMBL GEMs Thalassospira profundimaris WP0211, a genome-scale metabolic model of Thalassospira profundimaris WP0211. It holds 15 reactions and 16 genes.
The model file names no subsystems; reactions are grouped by the subsystem or pathway that their identifiers have in BiGG, VMH, KEGG or MetaCyc, so a group may be only a fragment of its pathway.

reaction | equation | compartment | EC | gene rule | PMID
Allantoate amidinohydrolase  reversible | Allantoate + H2O ⇌ (-)-Ureidoglycolate + Urea | cytosol | 3.5.3.4 | WP_008888445.1 | -
Histidinol-phosphatase | H2O + L-Histidinol phosphate → L-Histidinol + Phosphate | cytosol | 3.1.3.15 | WP_040824243.1 | -
Histidinol dehydrogenase | H2O + L-Histidinol + 2 NAD+ → 3 H+ + L-Histidine + 2 NADH | cytosol | 1.1.1.23 | WP_008891762.1 | -
Histidase r | L-Histidine → Ammonium + Urocanate | cytosol | 4.3.1.3 | WP_008889954.1 | -
Urocanase | H2O + Urocanate → 4-Imidazolone-5-propanoate | cytosol | 4.2.1.49 | WP_008889952.1 | -
Imidazolonepropionase | H2O + 4-Imidazolone-5-propanoate → H+ + N-Formimidoyl-L-glutamate | cytosol | 3.5.2.7 | WP_008889955.1 | -
FORGLUIH | 2 H+ + H2O + N-Formimidoyl-L-glutamate → Ammonia + N-Formyl-L-glutamate | cytosol | 3.5.3.13 | WP_008889956.1 | -
N-Formyl-L-glutamate amidohydrolase | H2O + N-Formyl-L-glutamate → Formate + L-Glutamate + 2 H+ | cytosol | 3.5.1.68 | WP_008889953.1 | -
Phosphoribosylpyrophosphate synthetase | ATP + Alpha-D-Ribose 5-phosphate ⇌ AMP + H+ + 5-Phospho-alpha-D-ribose 1-diphosphate | cytosol | 2.7.6.1 | WP_008889474.1 | -
ATP phosphoribosyltransferase | ATP + 5-Phospho-alpha-D-ribose 1-diphosphate → Diphosphate + 1-(5-Phosphoribosyl)-ATP | cytosol | 2.4.2.17 | WP_086013198.1 | -
Phosphoribosyl-ATP pyrophosphatase | H2O + 1-(5-Phosphoribosyl)-ATP → H+ + Diphosphate + 1-(5-Phosphoribosyl)-AMP | cytosol | 3.6.1.31 | WP_008888818.1 or WP_008890885.1 | -
Phosphoribosyl-AMP cyclohydrolase | H2O + 1-(5-Phosphoribosyl)-AMP → 1-(5-Phosphoribosyl)-5-[(5-phosphoribosylamino)methylideneamino]imidazole-4-carboxamide | cytosol | 3.5.4.19 | WP_008888818.1 or WP_008890885.1 | -
1-(5-phosphoribosyl)-5-[(5-phosphoribosylamino)methylideneamino)imidazole-4-carboxamide isomerase | 1-(5-Phosphoribosyl)-5-[(5-phosphoribosylamino)methylideneamino]imidazole-4-carboxamide ⇌ 5-[(5-phospho-1-deoxyribulos-1-ylamino)methylideneamino]-1-(5-phosphoribosyl)imidazole-4-carboxamide | cytosol | 5.3.1.16 | WP_008888820.1 | -
Imidazole-glycerol-3-phosphate synthase | L-Glutamine + 5-[(5-phospho-1-deoxyribulos-1-ylamino)methylideneamino]-1-(5-phosphoribosyl)imidazole-4-carboxamide → 5-Amino-1-(5-Phospho-D-ribosyl)imidazole-4-carboxamide + D-erythro-1-(Imidazol-4-yl)glycerol 3-phosphate + L-Glutamate + H+ | cytosol | 4.1.3.- | WP_008888819.1 and WP_008888822.1 | -
Imidazoleglycerol-phosphate dehydratase | D-erythro-1-(Imidazol-4-yl)glycerol 3-phosphate → H2O + 3-(Imidazol-4-yl)-2-oxopropyl phosphate | cytosol | 4.2.1.19 | WP_008888824.1 | -